One subsystem of AGORA2 Enterococcus faecalis ERR2230123, a genome-scale metabolic model of Enterococcus faecalis ERR2230123, version 2.01: 5 reactions and 5 genes.

reaction | equation | compartment | EC | gene rule | PMID
glutamate racemase | D-Glutamate <=> L-glutamate | cytosol | 5.1.1.3 | ERR2230123.contigs.RAST.CDS.1879 | -
Glutamine Synthetase | ATP + L-glutamate + Ammonium => ADP + L-glutamine + proton + hydrogenphosphate | cytosol | 6.3.1.2 | ERR2230123.contigs.RAST.CDS.956 | -
L-Glutamate:NADP+ oxidoreductase (transaminating) | 2 L-glutamate + Nicotinamide adenine dinucleotide phosphate <=> 2-Oxoglutarate + L-glutamine + proton + Nicotinamide adenine dinucleotide phosphate - reduced | cytosol | 1.4.1.13 | unknown gene and (ERR2230123.contigs.RAST.CDS.2687 or ERR2230123.contigs.RAST.CDS.2707) | -
glutamate dehydrogenase (NADP) | L-glutamate + Water + Nicotinamide adenine dinucleotide phosphate <=> 2-Oxoglutarate + proton + Nicotinamide adenine dinucleotide phosphate - reduced + Ammonium | cytosol | 1.4.1.4 | ERR2230123.contigs.RAST.CDS.2308 | -
1-pyrroline-5-carboxylate dehydrogenase | 1-Pyrroline-5-carboxylate + 2 Water + Nicotinamide adenine dinucleotide => L-glutamate + proton + Nicotinamide adenine dinucleotide - reduced | cytosol | 1.5.1.12 | - | -

Genes: ERR2230123.contigs.RAST.CDS.956, ERR2230123.contigs.RAST.CDS.2308, ERR2230123.contigs.RAST.CDS.2687, ERR2230123.contigs.RAST.CDS.2707, ERR2230123.contigs.RAST.CDS.1879

Subsystem: Glutamate metabolism